Organism: Rhododendron simsii. Proteins placed by automatic annotation (unreviewed entries).

Member: nicotinate-nucleotide diphosphorylase (carboxylating) (EC 2.4.2.19). Genes: RHSIM_Rhsim02G0199800 (A0A834HA70)
  nicotinate beta-D-ribonucleotide + CO2 + diphosphate = quinolinate + 5-phospho-alpha-D-ribose 1-diphosphate + 2 H(+) [RHEA:12733]

Pathway: nicotine biosynthesis (alkaloid biosynthesis) in Rhododendron simsii.
